Gut microbiome atlas model msp_1519: Reactions with no subsystem (part 2 of 2)
Organism: unclassified Flavonifractor (metagenomic species pangenome msp_1519)
370 reactions.

reaction | equation | compartment | EC | gene rule | PMID
rxn05249: FACOAL150(ISO) | ATP + CoA + H+ + fa3 → PPi + AMP + fa3coa | cytosol | 6.2.1.3 | - | -
rxn10208: isopentadecanoyl-glycerol-3-phosphate O-acyltransferase | Glycerol-3-phosphate + fa3coa → CoA + 1-isopentadecanoyl-sn-glycerol 3-phosphate | cytosol | 2.3.1.15 | - | -
rxn05250: FACOAL160(ISO) | ATP + CoA + H+ + fa6 → PPi + AMP + fa6coa | cytosol | 6.2.1.3 | - | -
rxn10210: isohexadecanoyl-glycerol-3-phosphate O-acyltransferase | Glycerol-3-phosphate + fa6coa → CoA + 1-isohexadecanoyl-sn-glycerol 3-phosphate | cytosol | 2.3.1.15 | - | -
rxn05251: FACOAL170(anteiso) | ATP + CoA + H+ + fa12 → PPi + AMP + fa12coa | cytosol | 6.2.1.3 | - | -
rxn10206: anteisoheptadecanoyl-glycerol-3-phosphate O-acyltransferase | Glycerol-3-phosphate + fa12coa → CoA + 1-anteisoheptadecanoyl-sn-glycerol 3-phosphate | cytosol | 2.3.1.15 | - | -
rxn05252: FACOAL170(ISO) | ATP + CoA + H+ + fa11 → PPi + AMP + fa11coa | cytosol | 6.2.1.3 | - | -
rxn10205: isoheptadecanoyl-glycerol-3-phosphate O-acyltransferase | Glycerol-3-phosphate + fa11coa → CoA + 1-isoheptadecanoyl-sn-glycerol 3-phosphate | cytosol | 2.3.1.15 | - | -
rxn05457: tetradecanoyl-ACP:[acyl-carrier-protein] transferase | CoA + Myristoyl-ACP ⇌ Myristoyl-CoA + ACP | cytosol | 2.3.1.1 | - | -
rxn10203: myristoyl-glycerol-3-phosphate O-acyltransferase | Glycerol-3-phosphate + Myristoyl-CoA → CoA + 1-tetradecanoyl-sn-glycerol 3-phosphate | cytosol | 2.3.1.15 | - | -
rxn08548: glycerol-3-phosphate acyltransferase (C14:1) | Glycerol-3-phosphate + Tetradecenoyl-ACP ⇌ ACP + 1-tetradec-7-enoyl-sn-glycerol 3-phosphate | cytosol | 2.3.1.15 | - | -
rxn08552: glycerol-3-phosphate acyltransferase (C18:1) | Glycerol-3-phosphate + Octadecenoyl-ACP ⇌ ACP + 1-octadec-11-enoyl-sn-glycerol 3-phosphate | cytosol | 2.3.1.15 | - | -
rxn05762: Chloride:hydrogen-peroxide oxidoreductase | H2O2 + 2 Cl- + 2 RH ⇌ 2 H2O + 2 RCl | cytosol | 1.11.1.10 | - | -
rxn13963: chloride:hydrogen-peroxide oxidoreductase | H2O2 + Cl- + RH ⇌ 2 H2O + RCl | cytosol | 1.11.1.10 | - | -
rxn05853: Aldehyde:NAD+ oxidoreductase | H2O + NAD + RCHO → NADH + Carboxylic acid + 2 H+ | cytosol | 1.2.1.3 | - | -
rxn05856: 3-Acylpyruvate acylhydrolase | H2O + 3-Acylpyruvate → Pyruvate + Carboxylic acid + H+ | cytosol | 3.7.1.5 | - | -
rxn05872: Secondary_alcohol:NAD+ oxidoreductase | NADH + H+ + Ketone → NAD + Secondary alcohol | cytosol | 1.1.1.1 | - | -
rxn05874: Orthophosphoric-monoester phosphohydrolase (alkaline optimum) | H2O + Phosphate monoester → Phosphate + Alcohol + H+ | cytosol | 3.1.3.1, 3.1.3.2 | - | -
rxn05927: Dethiobiotin:sulfur sulfurtransferase | 2 S-Adenosyl-L-methionine + S + Dethiobiotin → 2 L-Methionine + BIOT + 2 5'-Deoxyadenosine | cytosol | 2.8.1.6 | - | -
rxn06768: Formate acetyltransferase-glycine | S-Adenosyl-L-methionine + Dihydroflavodoxin + [Formate C-acetyltransferase]-glycine ⇌ L-Methionine + 5'-Deoxyadenosine + Flavodoxin semiquinone + [Formate C-acetyltransferase]-glycin-2-yl radical | cytosol | 1.97.1.4 | - | -
rxn07439: L-methionine:thioredoxin-disulfide S-oxidoreductase [L-methionine | H2O + L-Methionine + trdox ⇌ trdrd + L-Methionine (R)-S-oxide | cytosol | 1.8.4.14 | - | -
rxn05256: APSPTi | APS + trdrd → AMP + Sulfite + trdox | cytosol | 1.8.4.10 | - | -
rxn05733: cysteine synthase (Thiosulfate) | H2S2O3 + O-Acetyl-L-serine + trdrd → Acetate + Sulfite + L-Cysteine + trdox | cytosol | 4.2.99.8, 2.5.1.47, 2.5.1.49 | - | -
rxn06641: 2'-Deoxyribonucleoside diphosphate:oxidized-thioredoxin | trdrd + Ribonucleoside diphosphate → H2O + 2'-Deoxyribonucleoside diphosphate + trdox | cytosol | 1.17.4.1 | - | -
rxn06648: 2'-Deoxyribonucleoside triphosphate:oxydized-thioredoxin | Ribonucleoside triphosphate + trdrd → H2O + 2'-Deoxyribonucleoside triphosphate + trdox | cytosol | 1.17.4.2 | - | -
rxn05934: L-Histidinal:NAD+ oxidoreductase | 2 NADH + H+ + L-Histidine → H2O + 2 NAD + L-Histidinal | cytosol | 1.1.1.23 | - | -
rxn05979: (S)-2-Hydroxy-acid:oxygen 2-oxidoreductase | O2 + (S)-2-Hydroxyacid → H2O2 + 2-Oxo acid | cytosol | 1.1.3.15 | - | -
rxn05778 | NADH + NH3 + 2-Oxo acid → H2O + NAD + alpha-Amino acid | cytosol | 1.4.1.1, 1.4.1.2, 1.4.1.3, 1.4.1.4, 1.4.1.5, 1.4.1.7, 1.4.1.8, 1.4.1.9, 1.4.1.10, 1.4.1.12, 1.4.1.15, 1.4.1.19, 1.4.1.20 | - | -
rxn05779 | NADPH + NH3 + 2-Oxo acid → H2O + NADP + alpha-Amino acid | cytosol | 1.4.1.1, 1.4.1.2, 1.4.1.3, 1.4.1.4, 1.4.1.5, 1.4.1.7, 1.4.1.8, 1.4.1.9, 1.4.1.10, 1.4.1.12, 1.4.1.15, 1.4.1.19, 1.4.1.20 | - | -
rxn05988: 2,3-Dimethylmalate pyruvate-lyase | (2R,3S)-2,3-Dimethylmalate → Pyruvate + Propionate | cytosol | 4.1.3.32 | - | -
rxn05994: acyl-[acyl-carrier-protein]:NAD+ oxidoreductase | NADH + H+ + trans-2,3-Dehydroacyl-[acyl-carrier protein] → NAD + Acyl-[acyl-carrier protein] | cytosol | 1.3.1.9 | - | -
rxn06108: NADH:ubiquinone oxidoreductase | NADH + H+ + Q → NAD + QH2 | cytosol | 1.6.5.3 | - | -
rxn06182: Protein-tyrosine-phosphate phosphohydrolase | H2O + Protein tyrosine phosphate → Phosphate + H+ + Protein tyrosine | cytosol | 3.1.3.48 | - | -
rxn06197: ATP:protein-L-histidine N(pi)-phosphotransferase | ADP + H+ + Protein N-pros-phosphohistidine → ATP + Protein histidine | cytosol | 2.7.13.1 | - | -
rxn06206: ATP:N-acyl-D-mannosamine 6-phosphotransferase | ATP + N-Acyl-D-mannosamine → ADP + N-Acyl-D-mannosamine 6-phosphate | cytosol | 2.7.1.60 | - | -
rxn06240: N-Acyl-D-glucosamine 6-phosphate 2-epimerase | N-Acyl-D-mannosamine 6-phosphate ⇌ N-Acyl-D-glucosamine 6-phosphate | cytosol | 5.1.3.9 | - | -
rxn06212: Hydorogen-peroxide:hydrogen-peroxide oxidoreductase | 2 O2 + 2 3-Hydroxyanthranilate → 2 H2O2 + 2 H+ + Cinnavalininate | cytosol | 1.11.1.6 | - | -
rxn06244: UDPgalactose:beta-D-galactosyl-1,4-N-acetyl-D-glucosaminide | UDP-galactose + beta-D-Galactosyl-1,4-N-acetyl-D-glucosaminyl-R ⇌ UDP + alpha-D-Galactosyl-1,3-beta-D-galactosyl-1,4-N-acetyl-D- glucosaminyl-R | cytosol | 2.4.1.87 | - | -
rxn06285 | S-Adenosyl-L-methionine + DNA adenine → S-Adenosyl-homocysteine + H+ + DNA 6-methylaminopurine | cytosol | 2.1.1.72 | - | -
rxn06298: tRNA-uridine uracilmutase | tRNA uridine → tRNA pseudouridine | cytosol | 5.4.99.12 | - | -
rxn06328: alpha-L-fucoside fucohydrolase | H2O + alpha-L-Fucoside → Alcohol + L-Fucose | cytosol | 3.2.1.51 | - | -
rxn06349: 6-Phospho-beta-D-galactoside 6-phosphogalactohydrolase | H2O + 6-Phospho-beta-D-galactoside → Alcohol + 6-Phospho-D-galactose | cytosol | 3.2.1.85 | - | -
rxn06394 | H2O + GM3 → Neu5Ac + LacCer | cytosol | 3.2.1.18 | - | -
rxn06418: Hydrogen selenide:NADP+ oxidoreductase | 3 NADP + 9 H+ + Selenite → 3 H2O + 3 NADPH + Selenide | cytosol | 1.8.1.2 | - | -
rxn06485: tRNA-guanine:queuine tRNA-ribosyltransferase | Base Q + tRNA guanine → H+ + Guanine + tRNA queuine | cytosol | 2.4.2.29 | - | -
rxn06489: Monoamide of a dicarboxylic acid amidohydrolase | H2O + Monoamide of a dicarboxylic acid → NH3 + Dicarboxylate | cytosol | 3.5.1.3 | - | -
rxn06522: Monocarboxylic acid amide amidohydrolase | H2O + Monocarboxylic acid amide → NH3 + Carboxylic acid | cytosol | 3.5.1.4 | - | -
rxn06565: UDPglucose:poly(glycerol-phosphate) alpha-D-glucosyltransferase | UDP-glucose + (Glycerophosphate)n ⇌ UDP + alpha-D-Glucosylpoly(glycerol phosphate) | cytosol | 2.4.1.52 | - | -
rxn06584: S-(2-Hydroxyacyl)glutathione hydrolase | H2O + S-(2-Hydroxyacyl)glutathione → GSH + 2-Hydroxy carboxylate | cytosol | 3.1.2.6 | - | -
rxn08171: arsenate reductase | 2 GSH + 2 H+ + Arsenate ⇌ H2O + Oxidized glutathione + Arsenite | cytosol | 1.20.4.1 | - | -
rxn06624: Aminoacyl-tRNA aminoacylhydrolase | H2O + N-Substituted aminoacyl-tRNA → H+ + tRNA + N-Substituted amino acid | cytosol | 3.1.1.29 | - | -
rxn06701: Digalactosyl-diacylglycerol galactohydrolase | H2O + DGDG → Galactose + MGDG | cytosol | 3.2.1.22 | - | -
rxn06760 | H2O + GD1a → Neu5Ac + GM1 | cytosol | 3.2.1.18 | - | -
rxn06751: D-Galactosyl-N-acetyl-D-galactosaminyl-(N-acetylneuraminyl)-D- | H2O + GM1 → Galactose + GM2 | cytosol | 3.2.1.23 | - | -
rxn06752 | H2O + GM2 → Neu5Ac + GA2 | cytosol | 3.2.1.18 | - | -
rxn06823: Cyanoglycoside glucohydrolase | H2O + Cyanoglycoside → D-Glucose + Cyanohydrin | cytosol | 3.2.1.21 | - | -
rxn06889 | cis-3-Chloro-2-propene-1-ol → 2 H+ + cis-3-Chloroallyl aldehyde | cytosol | 1.1.1.1 | - | -
rxn06947: Formyl-L-methionyl peptide amidohydrolase | H2O + Formyl-L-methionyl peptide ⇌ Formate + H+ + Methionyl peptide | cytosol | 3.5.1.88 | - | -
rxn07056 | H2O + Amide → NH3 + Carboxylic acid | cytosol | 3.5.1.1, 3.5.1.2, 3.5.1.3, 3.5.1.4, 3.5.1.5, 3.5.1.6, 3.5.1.12, 3.5.1.19, 3.5.1.20, 3.5.1.29, 3.5.1.30, 3.5.1.35, 3.5.1.38, 3.5.1.42, 3.5.1.43, 3.5.1.44 | - | -
rxn07059 | NH3 + Amide → H2O + H+ + Amidines | cytosol | 3.5.3.5, 3.5.3.6, 3.5.3.9, 3.5.3.12, 3.5.3.13 | - | -
rxn07846 | 2 GTP ⇌ 2 PPi + cdiGMP | cytosol | 4.6.1.- | - | -
rxn14146: cyclic bis(3->5')diguanylate 3-guanylylhydrolase | H2O + cdiGMP ⇌ 5'-Phosphoguanylyl(3'->5')guanosine | cytosol | 3.1.4.52 | - | -
rxn07987: 3-oxoacyl-[acyl-carrier-protein] reductase (n-C12:1) | NADPH + H+ + 3-oxo-cis-dodec-5-enoyl-[acyl-carrier protein] → NADP + (R)-3-hydroxy-cis-dodec-5-enoyl-[acyl-carrier protein] | cytosol | 1.1.1.100 | - | -
rxn07989: 3-oxoacyl-[acyl-carrier-protein] reductase (n-C14:1) | NADPH + H+ + 3-oxo-cis-myristol-7-eoyl-[acyl-carrier protein] → NADP + (R)-3-hydroxy-cis-myristol-7-eoyl-[acyl-carrier protein] | cytosol | 1.1.1.100 | - | -
rxn07991: 3-oxoacyl-[acyl-carrier-protein] reductase (n-C16:1) | NADPH + H+ + 3-oxo-cis-palm-9-eoyl-[acyl-carrier protein] → NADP + (R)-3-hydroxy-cis-palm-9-eoyl-[acyl-carrier protein] | cytosol | 1.1.1.100 | - | -
rxn07992: 3-oxoacyl-[acyl-carrier-protein] reductase (n-C18:0) | NADPH + H+ + 3-Oxooctadecanoyl-[acyl-carrier protein] → NADP + R-3-Hydroxyoctadecanoyl-acyl-carrierprotein- | cytosol | 1.1.1.100 | - | -
rxn07993: 3-oxoacyl-[acyl-carrier-protein] reductase (n-C18:1) | NADPH + H+ + 3-oxo-cis-vacc-11-enoyl-[acyl-carrier protein] → NADP + (R)-3-hydroxy-cis-vacc-11-enoyl-[acyl-carrier protein] | cytosol | 1.1.1.100 | - | -
rxn07994: 3-oxoacyl-[acyl-carrier-protein] reductase (n-C4:0) | NADPH + H+ + Acetoacetyl-ACP → NADP + (R)-3-Hydroxyacyl-[acyl-carrier protein] | cytosol | 1.1.1.100 | - | -
rxn08025: Arbutin 6-phosphate glucohydrolase | H2O + Arbutin-6P → D-glucose-6-phosphate + Quinol | cytosol | 3.2.1.86 | - | -
rxn08131: 4-amino-2-methyl-5-phosphomethylpyrimidine synthetase | H2O + NAD + AIR → NADH + 2 Formate + 4 H+ + 4-Amino-5-phosphomethyl-2-methylpyrimidine | cytosol | - | - | -
rxn08180: Biotin synthase | S-Adenosyl-L-methionine + S + Dethiobiotin → L-Methionine + H+ + BIOT + 5'-Deoxyadenosine | cytosol | 2.8.1.6 | - | -
rxn08294: diacylglycerol kinase (n-C12:0) | ATP + 1,2-Diacyl-sn-glycerol didodecanoyl → ADP + 1,2-didodecanoyl-sn-glycerol 3-phosphate | cytosol | 2.7.1.107 | - | -
rxn08295: diacylglycerol kinase (n-C14:0) | ATP + 1,2-Diacyl-sn-glycerol ditetradecanoyl → ADP + 1,2-ditetradecanoyl-sn-glycerol 3-phosphate | cytosol | 2.7.1.107 | - | -
rxn08296: diacylglycerol kinase (n-C14:1) | ATP + 1,2-Diacyl-sn-glycerol ditetradec-7-enoyl → ADP + 1,2-ditetradec-7-enoyl-sn-glycerol 3-phosphate | cytosol | 2.7.1.107 | - | -
rxn08297: diacylglycerol kinase (n-C16:0) | ATP + 1,2-Diacyl-sn-glycerol dihexadecanoyl → ADP + 1,2-dihexadecanoyl-sn-glycerol 3-phosphate | cytosol | 2.7.1.107 | - | -
rxn08298: diacylglycerol kinase (n-C16:1) | ATP + 1,2-Diacyl-sn-glycerol dihexadec-9-enoyl → ADP + 1,2-dihexadec-9-enoyl-sn-glycerol 3-phosphate | cytosol | 2.7.1.107 | - | -
rxn08299: diacylglycerol kinase (n-C18:0) | ATP + 1,2-Diacyl-sn-glycerol dioctadecanoyl → ADP + 1,2-dioctadecanoyl-sn-glycerol 3-phosphate | cytosol | 2.7.1.107 | - | -
rxn08300: diacylglycerol kinase (n-C18:1) | ATP + 1,2-Diacyl-sn-glycerol dioctadec-11-enoyl → ADP + 1,2-dioctadec-11-enoyl-sn-glycerol 3-phosphate | cytosol | 2.7.1.107 | - | -
rxn08386: enoyl-[acyl-carrier-protein] reductase (NADH) (n-C12:1) | NADH + H+ + trans-3-cis-5-dodecenoyl-[acyl-carrier protein] → NAD + cis-dodec-5-enoyl-[acyl-carrier protein] | cytosol | 1.3.1.9 | - | -
rxn08390: enoyl-[acyl-carrier-protein] reductase (NADH) (n-C14:1) | NADH + H+ + trans-3-cis-7-myristoleoyl-[acyl-carrier protein] → NAD + Tetradecenoyl-ACP | cytosol | 1.3.1.9 | - | -
rxn08394: enoyl-[acyl-carrier-protein] reductase (NADH) (n-C16:1) | NADH + H+ + trans-3-cis-9-palmitoleoyl-[acyl-carrier protein] → NAD + Hexadecenoyl-ACP | cytosol | 1.3.1.9 | - | -
rxn08550: glycerol-3-phosphate acyltransferase (C16:1) | Glycerol-3-phosphate + Hexadecenoyl-ACP → ACP + 1-hexadec-9-enoyl-sn-glycerol 3-phosphate | cytosol | 2.3.1.15 | - | -
rxn08396: enoyl-[acyl-carrier-protein] reductase (NADH) (n-C18:0) | NADH + H+ + trans-octadec-2-enoyl-[acyl-carrier protein] → NAD + Octadecanoyl-ACP | cytosol | 1.3.1.9 | - | -
rxn08551: glycerol-3-phosphate acyltransferase (C18:0) | Glycerol-3-phosphate + Octadecanoyl-ACP → ACP + 1-octadecanoyl-sn-glycerol 3-phosphate | cytosol | 2.3.1.15 | - | -
rxn08398: enoyl-[acyl-carrier-protein] reductase (NADH) (n-C18:1) | NADH + H+ + trans-3-cis-11-vacceoyl-[acyl-carrier protein] → NAD + Octadecenoyl-ACP | cytosol | 1.3.1.9 | - | -
rxn08448: fatty-acid-CoA ligase (decanoate transport via vectoral Co-A coupling) | ATP + CoA + H+ + Decanoate → PPi + AMP + Decanoyl-CoA | cytosol | 6.2.1.3 | - | -
rxn08449: fatty-acid-CoA ligase (dodecanoate transport via vectoral Co-A coupling) | ATP + CoA + H+ + ddca → PPi + AMP + Lauroyl-CoA | cytosol | 6.2.1.3 | - | -
rxn08451: fatty-acid-CoA ligase (tetradecenoate transport via vectoral Co-A coupling) | ATP + CoA + H+ + tetradecenoate → PPi + AMP + Tetradecenoyl-CoA | cytosol | 6.2.1.3 | - | -
rxn08453: fatty-acid-CoA ligase (hexadecenoate transport via vectoral Co-A coupling) | ATP + CoA + H+ + hexadecenoate → PPi + AMP + Hexadecenoyl-CoA | cytosol | 6.2.1.3 | - | -
rxn08454: fatty-acid-CoA ligase (octadecanoate transport via vectoral Co-A coupling) | ATP + CoA + H+ + ocdca → PPi + AMP + strcoa | cytosol | 6.2.1.3 | - | -
rxn08455: fatty-acid-CoA ligase (octadecenoate transport via vectoral Co-A coupling) | ATP + CoA + H+ + octadecenoate → PPi + AMP + Octadecenoyl-CoA | cytosol | 6.2.1.3 | - | -
rxn08456: fatty-acid-CoA ligase (hexanoate transport via vectoral Co-A coupling) | ATP + CoA + H+ + Hexanoate → PPi + AMP + Hexanoyl-CoA | cytosol | 6.2.1.3 | - | -
rxn08457: fatty-acid-CoA ligase (octanoate transport via vectoral Co-A coupling) | ATP + CoA + H+ + octanoate → PPi + AMP + Octanoyl-CoA | cytosol | 6.2.1.3 | - | -
rxn08546: glycerol-3-phosphate acyltransferase (C12:0) | Glycerol-3-phosphate + Dodecanoyl-ACP → ACP + 1-dodecanoyl-sn-glycerol 3-phosphate | cytosol | 2.3.1.15 | - | -
rxn08547: glycerol-3-phosphate acyltransferase (C14:0) | Glycerol-3-phosphate + Myristoyl-ACP → ACP + 1-tetradecanoyl-sn-glycerol 3-phosphate | cytosol | 2.3.1.15 | - | -
rxn08549: glycerol-3-phosphate acyltransferase (C16:0) | Glycerol-3-phosphate + Palmitoyl-ACP → ACP + 1-hexadecanoyl-sn-glycerol 3-phosphate | cytosol | 2.3.1.15 | - | -
rxn08857: Lysyl-tRNA synthetase | ATP + L-Lysine + H+ + tRNA(Lys) → PPi + AMP + L-Lysine-tRNA (Lys) | cytosol | 6.1.1.6 | - | -
rxn08926: murein L,D-carboxypeptidase (murein5px4p) (periplasm) | H2O + two disacharide linked murein units, pentapeptide crosslinked tetrapeptide (A2pm->D-ala) (middle of chain) ⇌ Ala-Ala + two disacharide linked murein units, tripeptide crosslinked tetrapeptide (A2pm->D-ala) (middle of chain) | cytosol | 3.4.17.13 | - | -
rxn08928: murein L,D-carboxypeptidase (murein5p5p) (periplasm) | H2O + two linked disacharide pentapeptide murein units (uncrosslinked, middle of chain) ⇌ Ala-Ala + two linked disacharide pentapeptide and tripeptide murein units (uncrosslinked, middle of chain) | cytosol | 3.4.17.13 | - | -
rxn08930: murein L,D-carboxypeptidase (murein5px3p) (periplasm) | H2O + two disacharide linked murein units, pentapeptide corsslinked tripeptide (A2pm->A2pm) (middle of chain) ⇌ Ala-Ala + two disacharide linked murein units, tripeptide crosslinked tripeptide (A2pm->A2pm) (middle of chain) | cytosol | 3.4.17.13 | - | -
rxn09010: 5'-nucleotidase (dIMP) | H2O + dIMP → Phosphate + H+ + Deoxyinosine | cytosol | 3.1.3.5 | - | -
rxn09011: nucleoside-triphosphatase (dITP) | H2O + dITP → Phosphate + H+ + dIDP | cytosol | 3.6.1.15 | - | -
rxn09012: nucleoside-triphosphatase (XTP) | H2O + XTP → Phosphate + H+ + XDP | cytosol | 3.6.1.15 | - | -
rxn09069: phosphoadenylyl-sulfate reductase (glutaredoxin) | 3-phosphoadenylylsulfate + glutaredoxin (reduced) → Adenosine 3-5-bisphosphate + Sulfite + glutaredoxin (oxidized) | cytosol | 1.8.4.8 | - | -
rxn09176: polyphosphate kinase | ATP + Phosphate + H+ ⇌ ADP + PPi | cytosol | 2.7.4.1 | - | -
rxn09341: UDP-N-acetyl-D-glucosamine pyrophosphohydrolase (periplasm) | H2O + UDP-N-acetylglucosamine → UMP + N-Acetyl-D-glucosamine1-phosphate | cytosol | 3.6.1.45 | - | -
rxn09348: UDPgalactose pyrophosphohydrolase | H2O + UDP-galactose → UMP + D-Galactose 1-phosphate | cytosol | 3.6.1.45 | - | -
rxn09355: UDP-D-glucuronate pyrophosphohydrolase (periplasm) | H2O + UDPglucuronate → UMP + D-Glucuronate 1-phosphate | cytosol | 3.6.1.45 | - | -
rxn09395: L-sorbitol dehydrogenase (L-sorbose-producing) | NADH + H+ + L-Sorbose → NAD + D-Gulitol | cytosol | 1.1.1.14 | - | -
rxn09399: 1,4-alpha-glucan branching enzyme | Amylose ⇌ Glycogen | cytosol | 2.4.1.18 | - | -
rxn05740: cpd00155 phosphorylase | Phosphate + H+ + Glycogen ⇌ Glucose-1-phosphate + glycogen(n-1) | cytosol | 2.4.1.1 | - | -
rxn10363: glycogen phosphorylase | Phosphate + H+ + branching glycogen ⇌ Glucose-1-phosphate + glycogen(n-1)branch | cytosol | 2.4.1.1 | - | -
rxn08615: glycogen synthase (ADPGlc) | ADPglucose + glycogen(n-1) ⇌ ADP + Glycogen | cytosol | 2.4.1.21 | - | -
rxn08605: 1,4-alpha-glucan branching enzyme (glycogen -> bglycogen) | Glycogen ⇌ branching glycogen | cytosol | 2.4.1.18 | - | -
rxn09398: glycogen synthase (UDPGlc) | UDP-glucose + glycogen(n-1) ⇌ UDP + Glycogen | cytosol | 2.4.1.11 | - | -
rxn09445: fatty-acid--CoA ligase (n-C26:0), peroxisomal | ATP + CoA + H+ + hexacosanoate → PPi + AMP + Hexacosanoyl-CoA | cytosol | 6.2.1.3 | - | -
rxn09446: fatty-acid--CoA ligase (n-C24:0), peroxisomal | ATP + CoA + H+ + tetracosanoate → PPi + AMP + Lignoceroyl-CoA | cytosol | 6.2.1.3 | - | -
rxn09447: fatty-acid--CoA ligase (octadecynoate) | ATP + CoA + H+ + octadecynoate → PPi + AMP + Octadecynoyl-CoA | cytosol | 6.2.1.3 | - | -
rxn09516: nucleoside-triphosphatase (dGTP) | H2O + dGTP → Phosphate + H+ + dGDP | cytosol | 3.6.1.15 | - | -
rxn09523: NADH dehydrogenase, mitochondrial | NADH + H+ + Ubiquinone-6 → NAD + Ubiquinol-6 | cytosol | 1.6.99.3 | - | -
rxn09531: biotin synthase | S + Dethiobiotin → 2 H+ + BIOT | cytosol | 2.8.1.6 | - | -
rxn09615: mevalonate kinase (gtp) | GTP + Mevalonic acid → GDP + 5-phosphomevalonate | cytosol | 2.7.1.36 | - | -
rxn09888: cytosine 5-methyltransferase | S-Adenosyl-L-methionine + Cytosine → S-Adenosyl-homocysteine + H+ + 5-Methylcytosine | cytosol | 2.1.1.37 | - | -
rxn09889: dihydroxy-acid dehydratase (2,3-dihydroxy-3-methylpentanoate) | 2,3-Dihydroxy-3-methylvalerate → H2O + (R)-2-Oxo-3-methylpentanoate | cytosol | 4.2.1.9 | - | -
rxn09952: alpha-amylase | Starch ⇌ Dextrin | cytosol | 3.2.1.1 | - | -
rxn09988: alpha-N-arabinofuranosidase | 2 H2O + Arabinan ⇌ 3 L-Arabinose | cytosol | 3.2.1.55 | - | -
rxn09992: Salicin 6-phosphate glucohydrolase | H2O + Salicin-6P → D-glucose-6-phosphate + Saligenin | cytosol | 3.2.1.86 | - | -
rxn09995: xylan 1,4-beta-xylosidase | H2O + 1,4-beta-D-Xylan ⇌ Xylose | cytosol | 3.2.1.37 | - | -
rxn10019: fatty-acid--CoA ligase (Iso-C16:1) | ATP + CoA + Fatty acid (Iso-C16:1) → PPi + AMP + Iso-C16:1 CoA | cytosol | 6.2.1.3 | - | -
rxn10020: fatty-acid--CoA ligase (anteiso-C17:1) | ATP + CoA + Fatty acid (Anteiso-C17:1) → PPi + AMP + Anteiso-C17:1 CoA | cytosol | 6.2.1.3 | - | -
rxn10021: fatty-acid--CoA ligase (Iso-C17:1) | ATP + CoA + Fatty acid (Iso-C17:1) → PPi + AMP + Iso-C17:1 CoA | cytosol | 6.2.1.3 | - | -
rxn10056: NAD kinase (GTP) | NAD + GTP → NADP + GDP | cytosol | 2.7.1.23 | - | -
rxn10058: NAD kinase (dGTP) | NAD + dGTP → NADP + dGDP | cytosol | 2.7.1.23 | - | -
rxn10060: NAD kinase (dTTP) | NAD + TTP → NADP + dTDP | cytosol | 2.7.1.23 | - | -
rxn10075: 2,3-diketo-5-methylthio-1-phosphopentane degradation reaction | 3 H2O + 2,3-diketo5-methylthio-1-phosphopentane → Phosphate + Formate + 7 H+ + 4-methylthio 2-oxobutyrate | cytosol | - | - | -
rxn10091: cob(I)alamin adenosyltransferase | H2O + ATP + Cbl ⇌ Phosphate + PPi + Calomide | cytosol | 2.5.1.17 | - | -
rxn10192: CDP-glycerol:poly(glycerophosphate) glycerophosphotransferase | 45 CDPglycerol + N-Acetyl-beta-D-mannosaminyl-1,4-N-acetyl-D- glucosaminyldiphosphoundecaprenol → 45 CMP + Prenol-45n teichoic acid | cytosol | 2.7.8.12 | - | -
rxn10193: Poly(glycerol-phosphate) alpha-glucosyltransferase | 45 UDP-glucose + Prenol-45n teichoic acid → 45 UDP + Prenol-45n teichoic acid-glucose substituted | cytosol | 2.4.1.52 | - | -
rxn10194: Teichoic acid (unsubstituted) export | Prenol-45n teichoic acid + Peptidoglycan polymer (n-1 subunits) → Undecaprenylphosphate + glycerol teichoic acid (n=45), linked, unsubstituted | cytosol | 3.6.3.40 | - | -
rxn10196: Teichoic acid (D-alanine substituted) export | Prenol-45n teichoic acid-alanine substituted + Peptidoglycan polymer (n-1 subunits) → Undecaprenylphosphate + glycerol teichoic acid (n=45), linked, D-ala substituted | cytosol | 3.6.3.40 | - | -
rxn10202: palmitoyl-glycerol-3-phosphate O-acyltransferase | Glycerol-3-phosphate + Palmitoyl-CoA → CoA + 1-hexadecanoyl-sn-glycerol 3-phosphate | cytosol | 2.3.1.15 | - | -
rxn10253: isoheptadecanoyl-Diacylglycerol kinase | ATP + 1,2-Diisoheptadecanoyl-sn-glycerol → ADP + 1,2-diisoheptadecanoyl-sn-glycerol 3-phosphate | cytosol | 2.7.1.107 | - | -
rxn10254: anteisoheptadecanoyl-Diacylglycerol kinase | ATP + 1,2-Dianteisoheptadecanoyl-sn-glycerol → ADP + 1,2-dianteisoheptadecanoyl-sn-glycerol 3-phosphate | cytosol | 2.7.1.107 | - | -
rxn10255: isotetradecanoyl-Diacylglycerol kinase | ATP + 1,2-Diisotetradecanoyl-sn-glycerol → ADP + 1,2-diisotetradecanoyl-sn-glycerol 3-phosphate | cytosol | 2.7.1.107 | - | -
rxn10256: isopentadecanoyl-Diacylglycerol kinase | ATP + 1,2-Diisopentadecanoyl-sn-glycerol → ADP + 1,2-diisopentadecanoyl-sn-glycerol 3-phosphate | cytosol | 2.7.1.107 | - | -
rxn10257: anteisopentadecanoyl-Diacylglycerol kinase | ATP + 1,2-Dianteisopentadecanoyl-sn-glycerol → ADP + 1,2-dianteisopentadecanoyl-sn-glycerol 3-phosphate | cytosol | 2.7.1.107 | - | -
rxn10258: isohexadecanoyl-Diacylglycerol kinase | ATP + 1,2-Diisohexadecanoyl-sn-glycerol → ADP + 1,2-diisohexadecanoyl-sn-glycerol 3-phosphate | cytosol | 2.7.1.107 | - | -
rxn10289: palmitoyl-lipoteichoic acid synthesis (n=24), linked, unsubstituted | 24 CDPglycerol + Diglucosyl-1,2 dipalmitoylglycerol → 24 CMP + Palmitoyllipoteichoic acid (n=24), linked, unsubstituted | cytosol | 2.7.8.12 | - | -
rxn10298: palmitoyl-lipoteichoic acid synthesis (n=24), linked, glucose substituted | 24 UDP-glucose + Palmitoyllipoteichoic acid (n=24), linked, unsubstituted → 24 UDP + Palmitoyllipoteichoic acid (n=24), linked, glucose substituted | cytosol | 2.4.1.52 | - | -
rxn10290: myristoyl-lipoteichoic acid synthesis (n=24), linked, unsubstituted | 24 CDPglycerol + Diglucosyl-1,2 dimyristoylglycerol → 24 CMP + Myristoyllipoteichoic acid (n=24), linked, unsubstituted | cytosol | 2.7.8.12 | - | -
rxn10299: myristoyl-lipoteichoic acid synthesis (n=24), linked, glucose substituted | 24 UDP-glucose + Myristoyllipoteichoic acid (n=24), linked, unsubstituted → 24 UDP + Myristoyllipoteichoic acid (n=24), linked, glucose substituted | cytosol | 2.4.1.52 | - | -
rxn10291: stearoyl-lipoteichoic acid synthesis (n=24), linked, unsubstituted | 24 CDPglycerol + Diglucosyl-1,2 distearoylglycerol → 24 CMP + Stearoyllipoteichoic acid (n=24), linked, unsubstituted | cytosol | 2.7.8.12 | - | -
rxn10300: stearoyl-lipoteichoic acid synthesis (n=24), linked, glucose substituted | 24 UDP-glucose + Stearoyllipoteichoic acid (n=24), linked, unsubstituted → 24 UDP + Stearoyllipoteichoic acid (n=24), linked, glucose substituted | cytosol | 2.4.1.52 | - | -
rxn10292: isoheptadecanoyl-lipoteichoic acid synthesis (n=24), linked, unsubstituted | 24 CDPglycerol + Diglucosyl-1,2 diisoheptadecanoylglycerol → 24 CMP + Isoheptadecanoyllipoteichoic acid (n=24), linked, unsubstituted | cytosol | 2.7.8.12 | - | -
rxn10301: isoheptadecanoyl-lipoteichoic acid synthesis (n=24), linked, glucose substituted | 24 UDP-glucose + Isoheptadecanoyllipoteichoic acid (n=24), linked, unsubstituted → 24 UDP + Isoheptadecanoyllipoteichoic acid (n=24), linked, glucose substituted | cytosol | 2.4.1.52 | - | -
rxn10293: anteisoheptadecanoyl-lipoteichoic acid synthesis (n=24), linked, unsubstituted | 24 CDPglycerol + Diglucosyl-1,2 dianteisoheptadecanoylglycerol → 24 CMP + Anteisoheptadecanoyllipoteichoic acid (n=24), linked, unsubstituted | cytosol | 2.7.8.12 | - | -
rxn10302: anteisoheptadecanoyl-lipoteichoic acid synthesis (n=24), linked, glucose substituted | 24 UDP-glucose + Anteisoheptadecanoyllipoteichoic acid (n=24), linked, unsubstituted → 24 UDP + Anteisoheptadecanoyllipoteichoic acid (n=24), linked, glucose substituted | cytosol | 2.4.1.52 | - | -
rxn10294: isotetradecanoyl-lipoteichoic acid synthesis (n=24), linked, unsubstituted | 24 CDPglycerol + Diglucosyl-1,2 diisotetradecanoylglycerol → 24 CMP + Isotetradecanoyllipoteichoic acid (n=24), linked, unsubstituted | cytosol | 2.7.8.12 | - | -
rxn10303: isotetradecanoyl-lipoteichoic acid synthesis (n=24), linked, glucose substituted | 24 UDP-glucose + Isotetradecanoyllipoteichoic acid (n=24), linked, unsubstituted → 24 UDP + Isotetradecanoyllipoteichoic acid (n=24), linked, glucose substituted | cytosol | 2.4.1.52 | - | -
rxn10295: isopentadecanoyl-lipoteichoic acid synthesis (n=24), linked, unsubstituted | 24 CDPglycerol + Diglucosyl-1,2 diisopentadecanoylglycerol → 24 CMP + Isopentadecanoyllipoteichoic acid (n=24), linked, unsubstituted | cytosol | 2.7.8.12 | - | -
rxn10304: isopentadecanoyl-lipoteichoic acid synthesis (n=24), linked, glucose substituted | 24 UDP-glucose + Isopentadecanoyllipoteichoic acid (n=24), linked, unsubstituted → 24 UDP + Isopentadecanoyllipoteichoic acid (n=24), linked, glucose substituted | cytosol | 2.4.1.52 | - | -
rxn10296: anteisopentadecanoyl-lipoteichoic acid synthesis (n=24), linked, unsubstituted | 24 CDPglycerol + Diglucosyl-1,2 dianteisopentadecanoylglycerol → 24 CMP + Anteisopentadecanoyllipoteichoic acid (n=24), linked, unsubstituted | cytosol | 2.7.8.12 | - | -
rxn10305: anteisopentadecanoyl-lipoteichoic acid synthesis (n=24), linked, glucose substituted | 24 UDP-glucose + Anteisopentadecanoyllipoteichoic acid (n=24), linked, unsubstituted → 24 UDP + Anteisopentadecanoyllipoteichoic acid (n=24), linked, glucose substituted | cytosol | 2.4.1.52 | - | -
rxn10297: isohexadecanoyl-lipoteichoic acid synthesis (n=24), linked, unsubstituted | 24 CDPglycerol + Diglucosyl-1,2 diisohexadecanoylglycerol → 24 CMP + Isohexadecanoyllipoteichoic acid (n=24), linked, unsubstituted | cytosol | 2.7.8.12 | - | -
rxn10306: isohexadecanoyl-lipoteichoic acid synthesis (n=24), linked, glucose substituted | 24 UDP-glucose + Isohexadecanoyllipoteichoic acid (n=24), linked, unsubstituted → 24 UDP + Isohexadecanoyllipoteichoic acid (n=24), linked, glucose substituted | cytosol | 2.4.1.52 | - | -
rxn10404: fatty-acid--CoA ligase (Iso-C14:0) | ATP + CoA + H+ + fa1 → PPi + AMP + Iso-C14:0 CoA | cytosol | 6.2.1.3 | - | -
rxn10405: fatty-acid--CoA ligase (anteiso-C15:0) | ATP + CoA + H+ + fa4 → PPi + AMP + Anteiso-C15:0 CoA | cytosol | 6.2.1.3 | - | -
rxn10406: fatty-acid--CoA ligase (Iso-C15:0) | ATP + CoA + H+ + fa3 → PPi + AMP + Iso-C15:0 CoA | cytosol | 6.2.1.3 | - | -
rxn10407: fatty-acid--CoA ligase (Iso-C16:0) | ATP + CoA + H+ + fa6 → PPi + AMP + Iso-C16:0 CoA | cytosol | 6.2.1.3 | - | -
rxn10408: fatty-acid--CoA ligase (anteiso-C17:0) | ATP + CoA + H+ + fa12 → PPi + AMP + Anteiso-C17:0 CoA | cytosol | 6.2.1.3 | - | -
rxn10409: fatty-acid--CoA ligase (Iso-C17:0) | ATP + CoA + H+ + fa11 → PPi + AMP + Iso-C17:0 CoA | cytosol | 6.2.1.3 | - | -
rxn10790: Ferrochelatase | Protoporphyrin + Iron(II) mycobactin T ⇌ Heme + 2 H+ + mycobactin T | cytosol | - | - | -
rxn12218: ferrochelatase | Fe2+ + Protoporphyrin ⇌ Heme + 2 H+ | cytosol | - | - | -
rxn10798: Mycobactin Fe transfer | Iron(II) mycobactin T ⇌ Fe2+ + mycobactin T | cytosol | - | - | -
rxn11547: S-Adenosyl-L-methionine:tRNA (uracil-5-)-methyltransferase | S-Adenosyl-L-methionine + tRNA uridine → S-Adenosyl-homocysteine + H+ + tRNA containing thymine | cytosol | 2.1.1.35 | - | -
rxn11548: S-Adenosyl-L-methionine:tRNA (guanine-N1-)-methyltransferase | S-Adenosyl-L-methionine + tRNA guanine → S-Adenosyl-homocysteine + H+ + tRNA containing N1-methylguanine | cytosol | 2.1.1.31 | - | -
rxn11599 | H2O + Penicillin G → H+ + Benzylpenicilloic acid | cytosol | 3.5.2.6 | - | -
rxn11951: S-Adenosyl-L-methionine:tRNA (uracil-5-)-methyltransferase | S-Adenosyl-L-methionine + tRNA UpsiC → S-Adenosyl-homocysteine + H+ + tRNA TpsiC | cytosol | 2.1.1.35 | - | -
rxn12767: (3R)-3-Hydroxyacyl-CoA:NADP+ oxidoreductase | NADPH + H+ + 3-Oxodecanoyl-CoA ⇌ NADP + (R)-Hydroxydecanoyl-CoA | cytosol | 1.1.1.36 | - | -
rxn12768: (R)-Hydroxyacyl-CoA:NADP oxidoreductase | NADPH + H+ + 3-Oxododecanoyl-CoA ⇌ NADP + (R)-3-Hydroxydodecanoyl-CoA | cytosol | 1.1.1.36 | - | -
rxn12769: (3R)-3-Hydroxyacyl-CoA:NADP+ oxidoreductase | NADPH + H+ + 3-Oxotetradecanoyl-CoA ⇌ NADP + (R)-3-hydroxytetradecanoyl-coa | cytosol | 1.1.1.36 | - | -
rxn12770: (3R)-3-Hydroxyacyl-CoA:NADP+ oxidoreductase | NADPH + H+ + 3-Oxohexanoyl-CoA ⇌ NADP + (R)-Hydroxyhexanoyl-CoA | cytosol | 1.1.1.36 | - | -
rxn12771: (3R)-3-Hydroxyacyl-CoA:NADP+ oxidoreductase | NADPH + H+ + 3-Oxooctanoyl-CoA ⇌ NADP + (R)-Hydroxyoctanoyl-CoA | cytosol | 1.1.1.36 | - | -
rxn13420: 3-Hydroxybutyryl-CoA-hydratase | H2O + Crotonyl-CoA ⇌ 3-Hydroxybutyryl-CoA | cytosol | - | - | -
rxn13421: 3-Hydroxybutyryl-CoA-reductase | NAD + 3-Hydroxybutyryl-CoA ⇌ NADH + H+ + Acetoacetyl-CoA | cytosol | - | - | -
rxn13705: ferredoxin-NADP reductase | NADP + H+ + ferrodoxin (reduced form 4:2) ⇌ NADPH + ferrodoxin (oxidized form 4:2) | cytosol | 1.18.1.2 | - | -
rxn13728: NADH dehydrogenase (methylmenaquinone7 & no proton) | NADH + H+ + methylmenaquinone 7 → NAD + methymenaquinol 7 | cytosol | 1.6.99.3 | - | -
rxn13936: Peptidoglycan subunit synthesis | 2 Undecaprenyl-diphospho-N-acetylmuramoyl--N-acetylglucosamine-L-ala-D-glu-meso-2-6-diaminopimeloyl-D-ala-D-ala → 2 H+ + 2 Bactoprenyl diphosphate + two linked disacharide pentapeptide murein units (uncrosslinked, middle of chain) | cytosol | - | - | -
rxn14093: ATP:N-acetyl-D-hexosamine 1-phosphotransferase | ATP + N-Acetyl-D-hexosamine ⇌ ADP + N-Acetyl-alpha-D-hexosamine 1-phosphate | cytosol | 2.7.1.162 | - | -
rxn14173: Nitrite:(acceptor) oxidoreductase | 2 H+ + 2 Cytochrome c2+ + Nitrate → H2O + Nitrite + 2 Cytochrome c3+ | cytosol | 1.7.99.4 | - | -
rxn14220: ATP:2-dehydro-D-gluconate 6-phosphate | ATP + 2-Keto-D-gluconic acid → ADP + 6-Phospho-2-dehydro-D-gluconate | cytosol | 2.7.1.13 | - | -
rxn06575: Dolichyl-phosphate-D-mannose:protein O-D-mannosyltransferase | Dolichyl phosphate + O-D-Mannosylprotein → H+ + Protein + Dolichyl phosphate D-mannose | cytosol | 2.4.1.109 | - | -
rxn11590: Dolichyl-phosphate-D-mannose:protein O-D-mannosyltransferase | Protein serine + Dolichyl phosphate D-mannose ⇌ Dolichyl phosphate + O-D-Mannosylprotein | cytosol | 2.4.1.109 | - | -